# Histidine metabolism - Mycolicibacterium grossiae
KEGG pathway mgro00340
Organism: Mycolicibacterium grossiae (Prokaryotes > Bacteria > Actinomycetota > Mycolicibacterium)
The steps and any description are KEGG's general ones. This genome's genes are matched to them by orthology.
Only part of this genome's gene assignments is listed here.
Class: Metabolism > Amino acid metabolism

Histidine biosynthesis, PRPP => histidine (module M00026, complete in this genome)
1. 5-Phospho-alpha-D-ribose 1-diphosphate <=> 1-(5-Phospho-D-ribosyl)-ATP. 1-(5-Phospho-D-ribosyl)-ATP + Diphosphate <=> ATP + 5-Phospho-alpha-D-ribose 1-diphosphate (R01071, EC 2.4.2.17). Catalysed by ATP phosphoribosyltransferase: FZ046_21830.
2. 1-(5-Phospho-D-ribosyl)-ATP => Phosphoribosyl-AMP. 1-(5-Phospho-D-ribosyl)-ATP + H2O <=> Phosphoribosyl-AMP + Diphosphate (R04035, EC 3.6.1.31). Catalysed by phosphoribosyl-ATP pyrophosphohydrolase: FZ046_21835.
3. Phosphoribosyl-AMP => 5-(5-Phospho-D-ribosylaminoformimino)-1-(5-phosphoribosyl)-imidazole-4-carboxamide. Phosphoribosyl-AMP + H2O <=> 5-(5-Phospho-D-ribosylaminoformimino)-1-(5-phosphoribosyl)-imidazole-4-carboxamide (R04037, EC 3.5.4.19). Catalysed by phosphoribosyl-AMP cyclohydrolase: hisI (FZ046_18855).
4. 5-(5-Phospho-D-ribosylaminoformimino)-1-(5-phosphoribosyl)-imidazole-4-carboxamide <=> N-(5'-Phospho-D-1'-ribulosylformimino)-5-amino-1-(5''-phospho-D-ribosyl)-4-imidazolecarboxamide (R04640, EC 5.3.1.16). Catalysed by phosphoribosyl isomerase A: priA (FZ046_18840).
5. N-(5'-Phospho-D-1'-ribulosylformimino)-5-amino-1-(5''-phospho-D-ribosyl)-4-imidazolecarboxamide => D-erythro-1-(Imidazol-4-yl)glycerol 3-phosphate. N-(5'-Phospho-D-1'-ribulosylformimino)-5-amino-1-(5''-phospho-D-ribosyl)-4-imidazolecarboxamide + L-Glutamine <=> D-erythro-1-(Imidazol-4-yl)glycerol 3-phosphate + 1-(5'-Phosphoribosyl)-5-amino-4-imidazolecarboxamide + L-Glutamate (R04558, EC 4.3.2.10). Catalysed by imidazole glycerol-phosphate synthase subunit HisF: hisF (FZ046_18850); imidazole glycerol-phosphate synthase subunit HisH: hisH (FZ046_18835).
6. D-erythro-1-(Imidazol-4-yl)glycerol 3-phosphate => 3-(Imidazol-4-yl)-2-oxopropyl phosphate. D-erythro-1-(Imidazol-4-yl)glycerol 3-phosphate <=> 3-(Imidazol-4-yl)-2-oxopropyl phosphate + H2O (R03457, EC 4.2.1.19). Catalysed by imidazoleglycerol-phosphate dehydratase: hisB (FZ046_18830).
7. 3-(Imidazol-4-yl)-2-oxopropyl phosphate <=> L-Histidinol phosphate. L-Histidinol phosphate + 2-Oxoglutarate <=> 3-(Imidazol-4-yl)-2-oxopropyl phosphate + L-Glutamate (R03243, EC 2.6.1.9). Catalysed by histidinol-phosphate aminotransferase: FZ046_04405, FZ046_18825.
8. L-Histidinol phosphate => L-Histidinol. L-Histidinol phosphate + H2O <=> L-Histidinol + Orthophosphate (R03013, EC 3.1.3.15). Catalysed by histidinol-phosphatase: hisN (FZ046_14600).
9. L-Histidinol => L-Histidinal. L-Histidinol + NAD+ <=> L-Histidinal + NADH + H+ (R03012, EC 1.1.1.23). Catalysed by histidinol dehydrogenase: hisD (FZ046_18820).
10. L-Histidinal => L-Histidine. L-Histidinal + H2O + NAD+ <=> L-Histidine + NADH + H+ (R01163, EC 1.1.1.23). Catalysed by histidinol dehydrogenase: hisD.

Ergothioneine biosynthesis, bacteria, histidine => ergothioneine (module M01062, complete in this genome)
1. L-Glutamate + L-Cysteine => gamma-L-Glutamyl-L-cysteine. ATP + L-Glutamate + L-Cysteine <=> ADP + Orthophosphate + gamma-L-Glutamyl-L-cysteine (R00894, EC 6.3.2.2). Catalysed by glutamate---cysteine ligase: egtA (FZ046_03800).
2. New starting compound: L-Histidine => Hercynine. L-Histidine + 3 S-Adenosyl-L-methionine + H+ <=> Hercynine + 3 S-Adenosyl-L-homocysteine (R01169, EC 2.1.1.44). Catalysed by L-histidine Nalpha-methyltransferase: egtD (FZ046_03785).
3. gamma-L-Glutamyl-L-cysteine + Hercynine => gamma-L-Glutamyl-S-(hercyn-2-yl)-L-cysteine S-oxide. Hercynine + gamma-L-Glutamyl-L-cysteine + Oxygen <=> gamma-L-Glutamyl-S-(hercyn-2-yl)-L-cysteine S-oxide + H2O (R11013, EC 1.14.99.50). Catalysed by gamma-glutamyl hercynylcysteine S-oxide synthase: FZ046_03795.
4. gamma-L-Glutamyl-S-(hercyn-2-yl)-L-cysteine S-oxide => S-(Hercyn-2-yl)-L-cysteine S-oxide. gamma-L-Glutamyl-S-(hercyn-2-yl)-L-cysteine S-oxide + H2O <=> S-(Hercyn-2-yl)-L-cysteine S-oxide + L-Glutamate (R11021, EC 3.5.1.118). Catalysed by gamma-glutamyl hercynylcysteine S-oxide hydrolase: egtC (FZ046_03790).
5. S-(Hercyn-2-yl)-L-cysteine S-oxide => Ergothioneine. S-(Hercyn-2-yl)-L-cysteine S-oxide + Reduced acceptor <=> Ergothioneine + Pyruvate + Ammonia + Acceptor (R11023, EC 4.4.1.36). Catalysed by hercynylcysteine S-oxide lyase: egtE (FZ046_03780).

Further reactions
Imidazole-4-acetaldehyde => Imidazole-4-acetate. Imidazole-4-acetaldehyde + NAD+ + H2O <=> Imidazole-4-acetate + NADH + H+ (R04065, EC 1.2.1.3). Catalysed by aldehyde dehydrogenase (NAD+): FZ046_02225, FZ046_05590, FZ046_07960, FZ046_10785, FZ046_12870, FZ046_24185.
N-Methylhistamine => Methylimidazole acetaldehyde. N-Methylhistamine + H2O + Oxygen <=> Methylimidazole acetaldehyde + Ammonia + Hydrogen peroxide (R04674, EC 1.4.3.4). Catalysed by monoamine oxidase: FZ046_14405.

Modules complete in this genome
Histidine biosynthesis, PRPP => histidine (M00026)
Ergothioneine biosynthesis, bacteria, histidine => ergothioneine (M01062)
